Pathway: Biotin metabolism - Nitrosopumilus oxyclinae
KEGG pathway nox00780
Organism: Nitrosopumilus oxyclinae (Prokaryotes > Archaea > Nitrososphaerota > Nitrosopumilus)
Derived from the reference map by orthology, which does not show that the pathway is active here.
Class: Metabolism > Metabolism of cofactors and vitamins

Biotin (vitamin H or vitamin B7) is the essential cofactor of biotin-dependent carboxylases, such as pyruvate carboxylase and acetyl-CoA carboxylase. Mammals cannot synthesize biotin, while in bacteria, fungi, and plants it is synthesized from pimelate thioester through different pathways. In E. coli and many organisms, pimelate thioester is derived from malonyl-ACP. The pathway starts with the methylation to malonyl-ACP methyl ester, followed by the fatty acid chain elongation cycle to form pimeloyl-ACP methyl ester, which is then demethylated to form pimeloyl-ACP. Pimeloyl-ACP is converted to biotin through the final four steps in the biotin bicyclic ring assembly, which are conserved among biotin-producing organisms. In B. subtilis, biotin is derived from pimeloyl-ACP formed by oxidative cleavage of long-chain acyl-ACPs. Some bacteria synthesize biotin from pimeloyl-CoA derived from pimelate. Biotin is covalently attached to biotin-dependent carboxylase by biotin protein ligase, also known as holocarboxylase synthase in mammals, to form an active holocarboxylase. After degradation of the biotinylated carboxylase into biocytin, it is further degraded by biotinidase to release free biotin, which is recycled in holocarboxylase synthesis. Biotin is catabolized by beta-oxidation of the valeric acid side chain or oxidation of sulfur in the heterocyclic ring.

Biotin biosynthesis, pimeloyl-ACP/CoA => biotin (module M00123, partly present)
Step 1: Pimeloyl-[acyl-carrier protein] => 8-Amino-7-oxononanoate. Reaction R10124. No gene is listed for this step.
Step 2: New starting compound: Pimeloyl-CoA => 8-Amino-7-oxononanoate. Reaction R03210. No gene is listed for this step.
Step 3: 8-Amino-7-oxononanoate => 7,8-Diaminononanoate. S-Adenosyl-L-methionine + 8-Amino-7-oxononanoate <=> S-Adenosyl-4-methylthio-2-oxobutanoate + 7,8-Diaminononanoate (R03231, EC 2.6.1.62). Catalysed by adenosylmethionine---8-amino-7-oxononanoate aminotransferase: bioA (C5F49_04685).
Step 4: 7,8-Diaminononanoate => Dethiobiotin. ATP + 7,8-Diaminononanoate + CO2 <=> ADP + Orthophosphate + Dethiobiotin (R03182, EC 6.3.3.3). Catalysed by dethiobiotin synthetase: bioD (C5F49_04680).
Step 5: Dethiobiotin => Biotin. Dethiobiotin + Sulfur donor + 2 S-Adenosyl-L-methionine + 2 e- + 2 H+ <=> Biotin + 2 L-Methionine + 2 5'-Deoxyadenosine (R01078, EC 2.8.1.6). Catalysed by biotin synthase: bioB (C5F49_04690).

Further reactions
* 3-Ketoglutaryl-[acp] methyl ester => 3-Hydroxyglutaryl-[acp] methyl ester. 3-Ketoglutaryl-[acp] methyl ester + NADPH + H+ <=> 3-Hydroxyglutaryl-[acp] methyl ester + NADP+ (R10116, EC 1.1.1.100). Catalysed by 3-oxoacyl-[acyl-carrier protein] reductase: C5F49_00810.
* 3-Ketopimeloyl-[acp] methyl ester => 3-Hydroxypimeloyl-[acp] methyl ester. 3-Ketopimeloyl-[acp] methyl ester + NADPH + H+ <=> 3-Hydroxypimeloyl-[acp] methyl ester + NADP+ (R10120, EC 1.1.1.100). Catalysed by 3-oxoacyl-[acyl-carrier protein] reductase: C5F49_00810.
* 8-Amino-7-(carboxyamino)nonanoate => Dethiobiotin. 8-Amino-7-(carboxyamino)nonanoate + ATP <=> Dethiobiotin + ADP + Orthophosphate (R12934, EC 6.3.3.3). Catalysed by dethiobiotin synthetase: bioD.
* Biotin => Biotinyl-5'-AMP. ATP + Biotin <=> Diphosphate + Biotinyl-5'-AMP (R01074, EC 6.3.4.15). Catalysed by BirA family transcriptional regulator, biotin operon repressor / biotin---[acetyl-CoA-carboxylase] ligase: C5F49_03630.
* Biotinyl-5'-AMP => Holo-[carboxylase]. Biotinyl-5'-AMP + Apo-[carboxylase] <=> AMP + Holo-[carboxylase] (R05145, EC 6.3.4.15). Catalysed by BirA family transcriptional regulator, biotin operon repressor / biotin---[acetyl-CoA-carboxylase] ligase: C5F49_03630.
